# RNA processing > pre-mRNA splicing > spliceosome-associated non-snRNP MOS4-associated complex (MAC) > recruitment to spliceosome > arginine methyltransferase (PRMT5/CAU1)

Organism: Capsicum annuum
Source: MapMan bin assignment (PLAZA 5.0)

Genes assigned to this bin (1):
- CAN.G940.15

Identifier: 16.2.5.3.1
Parent bin: RNA processing > pre-mRNA splicing > spliceosome-associated non-snRNP MOS4-associated complex (MAC) > recruitment to spliceosome
